Target: Pcolce2
Organism: Mus musculus (translated from human by orthology)
Evidence: text mining, prediction, high-throughput screens or automatic expansion of pathway diagrams; not curated as such by hand
Identifier: Q8R4W6
Protein name: Procollagen C-endopeptidase enhancer 2

Text-mined or predicted regulation:
1. Transcription factors without a cited paper, each regulates transcription of Pcolce2: Cebpa [ARACNe-GTEx, PAZAR, DoRothEA confidence D]; Ctcf, Fos, Foxa1, Gata3, Prdm14, Stat1, Tfap2c [PAZAR, DoRothEA confidence D]; Pcgf2 [ReMap, DoRothEA confidence D]